Organism: Dyella choica. Proteins placed by automatic annotation (unreviewed entries).

Sub-pathway: L-glutamate 5-semialdehyde from L-glutamate
Step 1 of 2: glutamate 5-kinase (EC 2.7.2.11). Genes: proB (EKH80_16420, A0A432M344)
  L-glutamate + ATP = L-glutamyl 5-phosphate + ADP [RHEA:14877]
Step 2 of 2: glutamate-5-semialdehyde dehydrogenase (EC 1.2.1.41). Genes: proA (EKH80_16425, A0A432M321)
  L-glutamate 5-semialdehyde + phosphate + NADP(+) = L-glutamyl 5-phosphate + NADPH + H(+) [RHEA:19541]

Sub-pathway: L-proline from L-glutamate 5-semialdehyde
Step 1 of 1: pyrroline-5-carboxylate reductase (EC 1.5.1.2). Genes: proC (EKH80_09215, A0A432M871)
  L-proline + NADP(+) = (S)-1-pyrroline-5-carboxylate + NADPH + 2 H(+) [RHEA:14109]
  L-proline + NAD(+) = (S)-1-pyrroline-5-carboxylate + NADH + 2 H(+) [RHEA:14105]

Pathway: L-proline biosynthesis (amino-acid biosynthesis) in Dyella choica.
